A KEGG organism pathway
Organism: Odobenus rosmarus divergens (Pacific walrus) (Eukaryotes > Animals > Mammals > Carnivora)
The steps and any description are KEGG's general ones. This genome's genes are matched to them by orthology.

Genes:
* DPP4 (101383326): dipeptidyl peptidase 4 [K01278; EC 3.4.14.5]
* EGFR (101386858): epidermal growth factor receptor isoform X2 [K04361; EC 2.7.10.1]
* CLDN5 (101362409): LOW QUALITY PROTEIN: claudin-5 [K06087]
* CLDN14 (101362824): claudin-14 [K06087]
* CLDN2 (101363394): claudin-2 [K06087]
* CLDN25 (101363782): putative claudin-25 [K06087]
* CLDN18 (101365664): claudin-18 isoform X1 [K06087]
* CLDN11 (101365853): claudin-11 [K06087]
* CLDN19 (101366697): claudin-19 [K06087]
* CLDN8 (101368843): claudin-8 [K06087]
* CLDN17 (101369147): claudin-17 [K06087]
* CLDN24 (101369392): putative claudin-24 [K06087]
* 101371803: claudin-6-like [K06087]
* CLDN3 (101372272): claudin-3 [K06087]
* CLDN4 (101372563): claudin-4 [K06087]
* CLDN16 (101373119): claudin-16 [K06087]
* CLDN1 (101373403): claudin-1 [K06087]
* CLDN20 (101373623): claudin-20 [K06087]
* CLDN7 (101373801): claudin-7 [K06087]
* CLDN10 (101379450): claudin-10 isoform X1 [K06087]
* CLDN23 (101379476): claudin-23 [K06087]
* CLDN9 (101381666): claudin-9 [K06087]
* CLDN6 (101381944): claudin-6 [K06087]
* 101382469: claudin-9-like [K06087]
* CLDN15 (101383859): claudin-15 [K06087]
* CLDN12 (101384379): claudin-12 [K06087]
* 105757464: claudin-9-like [K06087]
* OCLN (101378274): occludin isoform X1 [K06088]
* HSPG2 (101366326): basement membrane-specific heparan sulfate proteoglycan core protein [K06255]
* CD9 (101386255): CD9 antigen isoform X1 [K06460]
* CD63 (101379139): CD63 antigen isoform X2 [K06497]
* CD81 (101367366): LOW QUALITY PROTEIN: CD81 antigen [K06508]
* LAMP1 (101367700): lysosome-associated membrane glycoprotein 1 isoform X1 [K06528]
* LAMP2 (101377327): lysosome-associated membrane glycoprotein 2 isoform X1 [K06528]
* EPCAM (101367459): epithelial cell adhesion molecule [K06737]
* TSG101 (101374472): tumor susceptibility gene 101 protein isoform X1 [K12183]
* CHMP4B (101367795): charged multivesicular body protein 4b [K12194]
* CHMP4A (101378562): charged multivesicular body protein 4a [K12194]
* VPS4A (101372624): vacuolar protein-sorting-associated protein 4 [K12196]
* VPS4B (101373051): vacuolar protein-sorting-associated protein 4 [K12196]
* CHMP1A (101369768): charged multivesicular body protein 1a [K12197]
* CHMP1B (101381684): charged multivesicular body protein 1b [K12197]
* PDCD6IP (101366320): programmed cell death 6-interacting protein isoform X1 [K12200]
* LDLR (101367933): low-density lipoprotein receptor [K12473]
* SCARB1 (101384308): scavenger receptor class B member 1 isoform X1 [K13885]
* SLC10A1 (101373230): solute carrier family 10 (sodium/bile acid cotransporter), member 1 [K14341]
* CHMP7 (101363031): charged multivesicular body protein 7 isoform X2 [K15053]
* 101364243: vacuolar protein sorting-associated protein IST1 [K19476]
* TGOLN2 (101385572): trans-Golgi network integral membrane protein [K27870]

The pathway described above: Virion - Hepatitis viruses - Odobenus rosmarus divergens (Pacific walrus)
KEGG pathway oro03272
Class: Genetic Information Processing > Information processing in viruses
